Pathway: Inositol phosphate metabolism - Shewanella cyperi
KEGG pathway scyp00562
Organism: Shewanella cyperi (Prokaryotes > Bacteria > other Gammaproteobacteria > Shewanella)
Derived from the reference map by orthology, which does not show that the pathway is active here.
Only part of this genome's gene assignments is listed here.
Class: Metabolism > Carbohydrate metabolism

## Reactions
* 1D-myo-Inositol 3-phosphate => myo-Inositol. 1D-myo-Inositol 3-phosphate + H2O <=> myo-Inositol + Orthophosphate (R01187, EC 3.1.3.25). Catalysed by myo-inositol-1(or 4)-monophosphatase: suhB (JYB88_06560).
* Inositol 1-phosphate => myo-Inositol. Inositol 1-phosphate + H2O <=> myo-Inositol + Orthophosphate (R01185, EC 3.1.3.25). Catalysed by myo-inositol-1(or 4)-monophosphatase: suhB.
* Glycerone phosphate => D-Glyceraldehyde 3-phosphate. D-Glyceraldehyde 3-phosphate <=> Glycerone phosphate (R01015, EC 5.3.1.1). Catalysed by triosephosphate isomerase (TIM): JYB88_04365.
* myo-Inositol 4-phosphate => myo-Inositol. myo-Inositol 4-phosphate + H2O <=> myo-Inositol + Orthophosphate (R01186, EC 3.1.3.25). Catalysed by myo-inositol-1(or 4)-monophosphatase: suhB.
